Organism: Durio zibethinus
Source: MapMan bin assignment (PLAZA 5.0)

Genes assigned to this bin (7):
Duzib128G0873, Duzib114G0519, Duzib106G0641, Duzib128G0417, Duzib093G0622, Duzib106G0106, Duzib138G0063

MapMan bin: Protein biosynthesis > ribosome biogenesis > large ribosomal subunit (LSU) > LSU proteome > component RPL35a
Identifier: 17.1.2.1.36
Parent bin: Protein biosynthesis > ribosome biogenesis > large ribosomal subunit (LSU) > LSU proteome
